Organism: Setaria italica
Source: MapMan bin assignment (PLAZA 5.0)

Genes assigned to this bin (1):
- Seita.9G137500

MapMan bin: Solute transport > carrier-mediated transport > plastidial nitrite transporter (NITR2)
Identifier: 24.2.23
Parent bin: Solute transport > carrier-mediated transport
